Cell cycle organisation > mitosis and meiosis > meiotic recombination > meiotic double strand break initiation
Tripterygium wilfordii, MapMan bin assignment (PLAZA 5.0)

Identifier: 13.3.5.2
Parent bin: Cell cycle organisation > mitosis and meiosis > meiotic recombination
Child terms with annotated genes: Cell cycle organisation > mitosis and meiosis > meiotic recombination > meiotic double strand break initiation > meiotic topoisomerase-VI complex (4); Cell cycle organisation > mitosis and meiosis > meiotic recombination > meiotic double strand break initiation > accessory protein (PRD1/MEI1) (2); Cell cycle organisation > mitosis and meiosis > meiotic recombination > meiotic double strand break initiation > accessory protein (PRD2/MEI4) (1); Cell cycle organisation > mitosis and meiosis > meiotic recombination > meiotic double strand break initiation > accessory protein (PRD3/PAIR1) (1); Cell cycle organisation > mitosis and meiosis > meiotic recombination > meiotic double strand break initiation > accessory protein (DFO) (1)

Cell cycle organisation > mitosis and meiosis > meiotic recombination > meiotic double strand break initiation > meiotic topoisomerase-VI complex (4):
TWI39G0056, TWI75G0104, TWI59G0797, TWI81G0553

Cell cycle organisation > mitosis and meiosis > meiotic recombination > meiotic double strand break initiation > accessory protein (PRD1/MEI1) (2):
- TWI56G0074
- TWI56G0421

Cell cycle organisation > mitosis and meiosis > meiotic recombination > meiotic double strand break initiation > accessory protein (PRD2/MEI4) (1):
- TWI63G0746

Cell cycle organisation > mitosis and meiosis > meiotic recombination > meiotic double strand break initiation > accessory protein (PRD3/PAIR1) (1):
TWI23G0553

Cell cycle organisation > mitosis and meiosis > meiotic recombination > meiotic double strand break initiation > accessory protein (DFO) (1):
- TWI31G1133
